One subsystem of AGORA2 Corynebacteriumruchotii ATCC 14266, a genome-scale metabolic model of Corynebacteriumruchotii ATCC 14266, version 2.01: 27 reactions and 14 genes.
Reactions are grouped by the subsystem they have in other AGORA2 strains.

1. Cobinamide adenyltransferase, EC 2.5.1.17
   ATP + Cobinamide + H+ <=> Adenosyl cobinamide + triphosphate(5-)  (cytoplasm)
   Genes: HMPREF0299_RS06840
   MetaNetX MNXR81868

2. Adenosyl cobinamide kinase, EC 2.7.1.156
   Adenosyl cobinamide + ATP => Adenosyl cobinamide phosphate + ADP + H+  (cytoplasm)
   Genes: HMPREF0299_RS07740
   MetaNetX MNXR81559

3. Adenosyl cobinamide phosphate guanyltransferase, EC 2.7.1.156
   Adenosyl cobinamide phosphate + GTP + H+ => Adenosine-GDP-cobinamide + Diphosphate  (cytoplasm)
   Genes: HMPREF0299_RS07740
   MetaNetX MNXR356

4. Adenosylcobalamin 5-phosphate synthase, EC 3.1.3.73
   Adenosine-GDP-cobinamide + N1-(alpha-D-ribosyl)-5,6-dimethylbenzimidazole => Adenosylcobalamin + GMP + H+  (cytoplasm)
   Genes: HMPREF0299_RS07750
   MetaNetX MNXR81563

5. Adenosyl cobinamide kinase (GTP), EC 2.7.1.156
   Adenosyl cobinamide + GTP => Adenosyl cobinamide phosphate + GDP + H+  (cytoplasm)
   Genes: HMPREF0299_RS07740
   MetaNetX MNXR85460

6. precorrin-8X methylmutase, EC 5.4.1.2
   cobalt-precorrin 8 <=> Cobyrinate  (cytoplasm)
   Genes: HMPREF0299_RS05445
   MetaNetX MNXR82041

7. Oxygen Independent coproporphyrinogen-III oxidase, EC 1.3.99.22
   2 S-Adenosyl-L-methionine + Coproporphyrinogen III => 2 CO2 + 2 5-Deoxyadenosine + 2 L-methionine + Protoporphyrinogen IX  (cytoplasm)
   MetaNetX MNXR1273

8. cob(I)yrinic acid a,c-diamide adenosyltransferase, EC 2.5.1.17
   ATP + Cob(I)yrinate a,c diamide + H+ => Adenosyl cobyrinate diamide + triphosphate(5-)  (cytoplasm)
   Genes: HMPREF0299_RS06840
   MetaNetX MNXR82082

9. adenosylcobyric acid synthase (glutamine-hydrolysing), EC 6.3.5.10
   Adenosyl cobyrinate diamide + 4 ATP + 4 L-glutamine + 4 H2O => adenosyl-cobyric acid + 4 ADP + 4 L-glutamate + 4 H+ + 4 phosphate  (cytoplasm)
   Genes: HMPREF0299_RS06875
   MetaNetX MNXR81554

10. adenosylcobinamide-phosphate synthase, EC 6.3.1.10
   adenosyl-cobyric acid + 1-Aminopropan-2-ol + ATP => Adenosyl cobinamide + ADP + H+ + phosphate  (cytoplasm)
   Genes: HMPREF0299_RS07970
   MetaNetX MNXR81553

11. adenosylcobinamide-phosphate synthase, EC 6.3.1.10
   adenosyl-cobyric acid + D-1-Aminopropan-2-ol O-phosphate + ATP => Adenosyl cobinamide phosphate + ADP + H+ + phosphate  (cytoplasm)
   Genes: HMPREF0299_RS07970
   MetaNetX MNXR469

12. precorrin-8X methylmutase, EC 5.4.1.2
   H+ + Precorrin 8 => Hydrogenobyrinate  (cytoplasm)
   Genes: HMPREF0299_RS05445
   MetaNetX MNXR83577

13. alpha-ribazole 5-phosphate phosphatase, EC 3.1.3.-
   N1-(5-Phospho-alpha-D-ribosyl)-5,6-dimethylbenzimidazole + H2O => phosphate + N1-(alpha-D-ribosyl)-5,6-dimethylbenzimidazole  (cytoplasm)
   MetaNetX MNXR4671

14. threonine-phosphate decarboxylase, EC 4.1.1.81
   H+ + L-Threonine O-3-phosphate => D-1-Aminopropan-2-ol O-phosphate + CO2  (cytoplasm)
   Genes: HMPREF0299_RS07940
   MetaNetX MNXR5061

15. S adenosyl L methionine uroporphyrinogen III C methyltransferase
   S-Adenosyl-L-methionine + Uroporphyrinogen III <=> S-Adenosyl-L-homocysteine + H+ + Precorrin 1  (cytoplasm)
   Genes: HMPREF0299_RS12760 or HMPREF0299_RS12945
   MetaNetX MNXR5475

16. S adenosyl L methionine precorrin 1 C methyltransferase
   S-Adenosyl-L-methionine + Precorrin 1 <=> S-Adenosyl-L-homocysteine + dihydrosirohydrochlorin  (cytoplasm)
   Genes: HMPREF0299_RS12760 or HMPREF0299_RS12945
   MetaNetX MNXR6043

17. precorrin-2 C20-methyltransferase, EC 2.1.1.130
   S-Adenosyl-L-methionine + dihydrosirohydrochlorin => S-Adenosyl-L-homocysteine + H+ + Precorrin 3 A  (cytoplasm)
   Genes: HMPREF0299_RS05450
   MetaNetX MNXR4115

18. Cobalamin biosynthesis protein CobG, EC 1.14.13.83
   H+ + 0.5 O2 + Precorrin 3 A => Precorrin 3B  (cytoplasm)
   Genes: HMPREF0299_RS05440
   MetaNetX MNXR84093

19. precorrin-3B C17-methyltransferase, EC 2.1.1.131
   S-Adenosyl-L-methionine + Precorrin 3B => S-Adenosyl-L-homocysteine + 3 H+ + Precorrin 4  (cytoplasm)
   Genes: HMPREF0299_RS05450
   MetaNetX MNXR4114

20. precorrin-4 C11-methyltransferase, EC 2.1.1.133
   S-Adenosyl-L-methionine + Precorrin 4 => S-Adenosyl-L-homocysteine + H+ + Precorrin 5  (cytoplasm)
   Genes: HMPREF0299_RS05465
   MetaNetX MNXR4113

21. Precorrin 5 <=> Precorrin 6X, EC 2.1.1.152
   S-Adenosyl-L-methionine + H2O + Precorrin 5 => Acetate + S-Adenosyl-L-homocysteine + H+ + Precorrin 6A  (cytoplasm)
   Genes: HMPREF0299_RS12430
   MetaNetX MNXR4564

22. sirohydrochlorin dehydrogenase (NAD), EC 1.3.1.76, 2.1.1.107
   dihydrosirohydrochlorin + NAD+ => H+ + NADH + sirohydrochlorin  (cytoplasm)
   MetaNetX MNXR69898

23. sirohydrochlorin cobaltochelatase, irreversible, EC 4.99.1.3
   Co2+ + sirohydrochlorin => cobalt-precorrin 2 + H+  (cytoplasm)
   Genes: HMPREF0299_RS03815
   MetaNetX MNXR85382

24. precorrin-2 C20-methyltransferase, EC 2.1.1.130
   S-Adenosyl-L-methionine + cobalt-precorrin 2 => S-Adenosyl-L-homocysteine + cobalt-precorrin 3 + H+  (cytoplasm)
   Genes: HMPREF0299_RS05450
   MetaNetX MNXR82029

25. precorrin-3B C17-methyltransferase, EC 2.1.1.131
   S-Adenosyl-L-methionine + cobalt-precorrin 3 => S-Adenosyl-L-homocysteine + cobalt-precorrin 4  (cytoplasm)
   Genes: HMPREF0299_RS05450
   MetaNetX MNXR68567

26. precorrin-4 C11-methyltransferase, EC 2.1.1.133
   S-Adenosyl-L-methionine + cobalt-precorrin 4 => S-Adenosyl-L-homocysteine + cobalt-precorrin 5 + H+  (cytoplasm)
   Genes: HMPREF0299_RS05465
   MetaNetX MNXR68568

27. sirohydrochlorin ferrochelatase, EC 2.1.1.107, 1.3.1.76, 4.99.1.4
   Fe2+ + sirohydrochlorin => 3 H+ + Siroheme  (cytoplasm)
   MetaNetX MNXR69900

Genes: HMPREF0299_RS07740, HMPREF0299_RS07970, HMPREF0299_RS06875, HMPREF0299_RS07750, HMPREF0299_RS06840, HMPREF0299_RS05450, HMPREF0299_RS05465, HMPREF0299_RS05445, HMPREF0299_RS12760, HMPREF0299_RS12945, HMPREF0299_RS05440, HMPREF0299_RS12430, HMPREF0299_RS03815, HMPREF0299_RS07940

Subsystem: Vitamin B12 metabolism